AGORA2 Akkermansia muciniphila YL44: Vitamin B2 metabolism
Organism: Akkermansia muciniphila YL44
9 reactions and 6 genes.

1. 3,4-Dihydroxy-2-butanone-4-phosphate synthase (DB4PS), EC 4.1.99.12
   D-ribulose 5-phosphate(2-) -> 3,4-dihydroxy-2-butanone 4-phosphate + Formate + H+  (cytosol)
   Genes: Akkermansia_muciniphila_YL44__.RAST.CDS.2080 and Akkermansia_muciniphila_YL44__.RAST.CDS.2080

2. riboflavin synthase (RBFSa), EC 2.5.1.9
   4-(1-D-Ribitylamino)-5-aminouracil + 3,4-dihydroxy-2-butanone 4-phosphate -> 6,7-Dimethyl-8-(1-D-ribityl)lumazine + 2 H2O + phosphate  (cytosol)
   Genes: Akkermansia_muciniphila_YL44__.RAST.CDS.2081

3. riboflavin synthase (RBFSb), EC 2.5.1.9
   2 6,7-Dimethyl-8-(1-D-ribityl)lumazine -> 4-(1-D-Ribitylamino)-5-aminouracil + Riboflavin  (cytosol)
   Genes: Akkermansia_muciniphila_YL44__.RAST.CDS.831

4. Riboflavin Kinase (RBFK), EC 2.7.1.26
   ATP + Riboflavin -> ADP + FMN + H+  (cytosol)
   Genes: Akkermansia_muciniphila_YL44__.RAST.CDS.2478 and Akkermansia_muciniphila_YL44__.RAST.CDS.2478

5. FMN Adenylyltransferase (FMNAT), EC 2.7.7.2
   ATP + FMN + H+ -> FAD + Diphosphate  (cytosol)
   Genes: Akkermansia_muciniphila_YL44__.RAST.CDS.2478 and Akkermansia_muciniphila_YL44__.RAST.CDS.2478

6. GTP cyclohydrolase II (GTPCII), EC 3.5.4.25
   GTP + 3 H2O -> 2,5-Diamino-6-hydroxy-4-(5-phosphoribosylamino)-pyrimidine + Formate + 2 H+ + Diphosphate  (cytosol)
   Genes: Akkermansia_muciniphila_YL44__.RAST.CDS.2080

7. diaminohydroxyphosphoribosylaminopyrimidine deaminase (DHPPDA), EC 3.5.4.26
   2,5-Diamino-6-hydroxy-4-(5-phosphoribosylamino)-pyrimidine + H2O + H+ -> 5-Amino-6-(5-phosphoribosylamino)uracil + Ammonium  (cytosol)
   Genes: Akkermansia_muciniphila_YL44__.RAST.CDS.2601 and Akkermansia_muciniphila_YL44__.RAST.CDS.2601

8. 5-amino-6-(5-phosphoribosylamino)uracil reductase (APRAUR), EC 1.1.1.193
   5-Amino-6-(5-phosphoribosylamino)uracil + H+ + NADPH -> 5-Amino-6-(5-phosphoribitylamino)uracil + NADP+  (cytosol)
   Genes: Akkermansia_muciniphila_YL44__.RAST.CDS.2601

9. 5-Nucleotidase (dTMP) (NTD5_a), EC 3.1.3.35, 3.1.3.5, 3.1.3.89
   H2O + NMN -> phosphate + N-Ribosylnicotinamide  (cytosol)
   Genes: Akkermansia_muciniphila_YL44__.RAST.CDS.38